# vitamin B6 metabolic pathway

Organism: Canis lupus familiaris
Source: Rat Genome Database Pathway Ontology annotations
Evidence codes: ISO sequence orthology

Those metabolic reactions involving vitamin B6 - a water-soluble vitamin that exists in several forms. Vitamin B6 is required for many enzymatic reactions as the active pyridoxal 5'-phosphate (PLP) form. A number of organisms can carry out de novo synthesis of vitamin B6; humans derive it from diet.

Genes annotated directly: ISO from SMPDB (4):
ALPL, AOX2, PDXP, PNPO

Identifier: PW:0000138
Parent terms: is a metabolic pathway of cofactors, vitamins, nutrients
